Polypeptide chain elongation in Micromonospora nigra

Class: Protein biosynthesis. Proteins placed by automatic annotation (unreviewed entries).

Other members. Genes: efp (GA0070616_4801, A0A1C6SWX8)
